7,8-dihydroneopterin triphosphate biosynthesis in Avrilella dinanensis

Class: Cofactor biosynthesis. Proteins placed by automatic annotation (unreviewed entries).

Sub-pathway: 7,8-dihydroneopterin triphosphate from GTP
Step 1 of 1: GTP cyclohydrolase I (EC 3.5.4.16). Genes: folE (CDL10_06435, A0A2M9R656)
  GTP + H2O = 7,8-dihydroneopterin 3'-triphosphate + formate + H(+) [RHEA:17473]
